Organism: Nitrincola iocasae KXZD1103, genome GCF_008727795.1 (Gammaproteobacteria); 3 of 5 orthologous groups of one pathway present.

- XapA, Purine nucleoside phosphorylase (COG0005; EC 2.4.2.1): F5I99_RS01635 (WP_151053344.1, 288 aa)
  (1) a purine D-ribonucleoside + phosphate = a purine nucleobase + alpha-D-ribose 1-phosphate. (2) a purine 2'-deoxy-D-ribonucleoside + phosphate = a purine nucleobase + 2-deoxy-alpha-D-ribose 1-phosphate
- Apt, Adenine/guanine phosphoribosyltransferases (COG0503; EC 2.4.2.7): F5I99_RS11265 (WP_151056063.1, 182 aa), F5I99_RS16935 (WP_151058063.1, 169 aa)
  AMP + diphosphate = 5-phospho-alpha-D-ribose 1-diphosphate + adenine
- HptA, Hypoxanthine-guanine phosphoribosyltransferase (COG0634; EC 2.4.2.8): F5I99_RS03205 (WP_151053620.1, 186 aa)
  IMP + diphosphate = hypoxanthine + 5-phospho-alpha-D-ribose 1-diphosphate
Not found in this genome: DeoD (COG0813), Hpt1 (COG2236)

Pathway or system: Purine salvage.
